A KEGG organism pathway
Organism: Lachnoanaerobaculum gingivalis (Prokaryotes > Bacteria > Clostridia > Lachnoanaerobaculum)
Projected from a reference pathway through KEGG orthologs, so not all of it need apply to this organism.

## Reactions
  L-Glutamate <=> Ammonia + 2-Oxoglutarate. L-Glutamate + NADP+ + H2O <=> 2-Oxoglutarate + Ammonia + NADPH + H+ (R00248, EC 1.4.1.13, 1.4.1.4). Catalysed by glutamate dehydrogenase (NADP+): gdhA (QJR73_01935); glutamate synthase (NADPH) small chain: QJR73_04470, gltA (QJR73_07635).
  L-Glutamine + 2-Oxoglutarate => L-Glutamate. 2 L-Glutamate + NADP+ <=> L-Glutamine + 2-Oxoglutarate + NADPH + H+ (R00114, EC 1.4.1.13). Catalysed by glutamate synthase (NADPH) small chain: QJR73_04470, gltA.
  L-Glutamate => L-Glutamine. ATP + L-Glutamate + Ammonia <=> ADP + Orthophosphate + L-Glutamine (R00253, EC 6.3.1.2). Catalysed by glutamine synthetase: glnA (QJR73_00525), QJR73_07825.
  L-Glutamine => Ammonia + L-Glutamate. L-Glutamine + H2O <=> L-Glutamate + Ammonia (R00256, EC 6.3.5.5). Catalysed by carbamoyl-phosphate synthase large subunit: QJR73_00435.
  L-Glutamine => Carbamoyl phosphate. 2 ATP + L-Glutamine + HCO3- + H2O <=> 2 ADP + Orthophosphate + L-Glutamate + Carbamoyl phosphate (R00575, EC 6.3.5.5). Catalysed by carbamoyl-phosphate synthase large subunit: QJR73_00435.
  L-Glutamine => D-Glucosamine 6-phosphate. L-Glutamine + D-Fructose 6-phosphate <=> L-Glutamate + D-Glucosamine 6-phosphate (R00768, EC 2.6.1.16). Catalysed by glutamine---fructose-6-phosphate transaminase (isomerizing): glmS (QJR73_09070).
  L-Glutamine => 5-Phosphoribosylamine. 5-Phosphoribosylamine + Diphosphate + L-Glutamate <=> L-Glutamine + 5-Phospho-alpha-D-ribose 1-diphosphate + H2O (R01072, EC 2.4.2.14). Catalysed by amidophosphoribosyltransferase: QJR73_07540.
  L-Aspartate <=> Oxaloacetate. L-Aspartate + 2-Oxoglutarate <=> Oxaloacetate + L-Glutamate (R00355, EC 2.6.1.1). Catalysed by aspartate aminotransferase: QJR73_05630.
  L-Aspartate => L-Asparagine. ATP + L-Aspartate + Ammonia <=> AMP + Diphosphate + L-Asparagine (R00483, EC 6.3.1.1). Catalysed by aspartate--ammonia ligase: asnA (QJR73_00150).
  L-Asparagine => L-Aspartate. L-Asparagine + H2O <=> L-Aspartate + Ammonia (R00485, EC 3.5.1.1). Catalysed by L-asparaginase: QJR73_05755.
  L-Aspartate => N6-(1,2-Dicarboxyethyl)-AMP. GTP + IMP + L-Aspartate <=> GDP + Orthophosphate + N6-(1,2-Dicarboxyethyl)-AMP (R01135, EC 6.3.4.4). Catalysed by adenylosuccinate synthase: QJR73_03575.
  N6-(1,2-Dicarboxyethyl)-AMP => Fumarate. N6-(1,2-Dicarboxyethyl)-AMP <=> Fumarate + AMP (R01083, EC 4.3.2.2). Catalysed by adenylosuccinate lyase: purB (QJR73_03570).
  L-Aspartate => N-Carbamoyl-L-aspartate. Carbamoyl phosphate + L-Aspartate <=> Orthophosphate + N-Carbamoyl-L-aspartate (R01397, EC 2.1.3.2). Catalysed by aspartate carbamoyltransferase catalytic subunit: pyrB (QJR73_05540); aspartate carbamoyltransferase regulatory subunit: QJR73_05535.
  L-Aspartate => N-(L-Arginino)succinate. ATP + L-Citrulline + L-Aspartate <=> AMP + Diphosphate + N-(L-Arginino)succinate (R01954, EC 6.3.4.5). Catalysed by argininosuccinate synthase: QJR73_07800.
  N-(L-Arginino)succinate => Fumarate. N-(L-Arginino)succinate <=> Fumarate + L-Arginine (R01086, EC 4.3.2.1). Catalysed by argininosuccinate lyase: argH (QJR73_05620).

Name of this pathway: Alanine, aspartate and glutamate metabolism - Lachnoanaerobaculum gingivalis
KEGG pathway lgg00250
Class: Metabolism > Amino acid metabolism
